A KEGG organism pathway
Organism: Macrobrachium rosenbergii (giant freshwater prawn) (Eukaryotes > Animals > other Arthropods > Crustaceans)
The steps and any description are KEGG's general ones. This genome's genes are matched to them by orthology.
Only part of this genome's gene assignments is listed here.

[Reactions]
2-Oxoadipate <=> L-2-Aminoadipate. L-2-Aminoadipate + 2-Oxoglutarate <=> 2-Oxoadipate + L-Glutamate (R01939, EC 2.6.1.39). Catalysed by kynurenine/2-aminoadipate aminotransferase: 136831256, 136842905, 136847075, 136847192, 136848132.
meso-2,6-Diaminoheptanedioate => L-Lysine. meso-2,6-Diaminoheptanedioate <=> L-Lysine + CO2 (R00451, EC 4.1.1.20). Catalysed by diaminopimelate decarboxylase: 136849075.

Name of this pathway: Lysine biosynthesis - Macrobrachium rosenbergii (giant freshwater prawn)
KEGG pathway mrj00300
Class: Metabolism > Amino acid metabolism
